# Lysine biosynthesis - Mangrovimonas cancribranchiae
KEGG pathway mcaa00300
Organism: Mangrovimonas cancribranchiae (Prokaryotes > Bacteria > Bacteroidota > Mangrovimonas)
Derived from the reference map by orthology, which does not show that the pathway is active here.
Only part of this genome's gene assignments is listed here.
Class: Metabolism > Amino acid metabolism

## Lysine biosynthesis, DAP aminotransferase pathway, aspartate => lysine (module M00527, complete in this genome)
Step 1: L-Aspartate => 4-Phospho-L-aspartate. ATP + L-Aspartate <=> ADP + 4-Phospho-L-aspartate (R00480, EC 2.7.2.4). Catalysed by bifunctional aspartokinase / homoserine dehydrogenase 1: thrA (R3L15_06770), thrA (R3L15_10810).
Step 2: 4-Phospho-L-aspartate => L-Aspartate 4-semialdehyde. Reaction R02291.
Step 3: L-Aspartate 4-semialdehyde => (2S,4S)-4-Hydroxy-2,3,4,5-tetrahydrodipicolinate. L-Aspartate 4-semialdehyde + Pyruvate <=> (2S,4S)-4-Hydroxy-2,3,4,5-tetrahydrodipicolinate + H2O (R10147, EC 4.3.3.7). Catalysed by 4-hydroxy-tetrahydrodipicolinate synthase: dapA (R3L15_07400).
Step 4: (2S,4S)-4-Hydroxy-2,3,4,5-tetrahydrodipicolinate => 2,3,4,5-Tetrahydrodipicolinate. 2,3,4,5-Tetrahydrodipicolinate + NAD+ + H2O <=> (2S,4S)-4-Hydroxy-2,3,4,5-tetrahydrodipicolinate + NADH + H+ (R04198, EC 1.17.1.8). Catalysed by 4-hydroxy-tetrahydrodipicolinate reductase: dapB (R3L15_08375). Alternatively: 2,3,4,5-Tetrahydrodipicolinate + NADP+ + H2O <=> (2S,4S)-4-Hydroxy-2,3,4,5-tetrahydrodipicolinate + NADPH + H+ (R04199, EC 1.17.1.8). Catalysed by 4-hydroxy-tetrahydrodipicolinate reductase: dapB.
Step 5: 2,3,4,5-Tetrahydrodipicolinate <=> LL-2,6-Diaminoheptanedioate. Reaction R07613.
Step 6: LL-2,6-Diaminoheptanedioate <=> meso-2,6-Diaminoheptanedioate (R02735, EC 5.1.1.7). Catalysed by diaminopimelate epimerase: dapF (R3L15_07505).
Step 7: meso-2,6-Diaminoheptanedioate => L-Lysine. meso-2,6-Diaminoheptanedioate <=> L-Lysine + CO2 (R00451, EC 4.1.1.20). Catalysed by diaminopimelate decarboxylase: lysA (R3L15_02640).

## Further reactions
meso-2,6-Diaminoheptanedioate => UDP-N-acetylmuramoyl-L-alanyl-gamma-D-glutamyl-meso-2,6-diaminopimelate. ATP + UDP-N-acetylmuramoyl-L-alanyl-D-glutamate + meso-2,6-Diaminoheptanedioate <=> ADP + Orthophosphate + UDP-N-acetylmuramoyl-L-alanyl-gamma-D-glutamyl-meso-2,6-diaminopimelate (R02788, EC 6.3.2.13). Catalysed by UDP-N-acetylmuramoyl-L-alanyl-D-glutamate--2,6-diaminopimelate ligase: R3L15_01445.
UDP-N-acetylmuramoyl-L-alanyl-gamma-D-glutamyl-meso-2,6-diaminopimelate => UDP-N-acetylmuramoyl-L-alanyl-D-glutamyl-6-carboxy-L-lysyl-D-alanyl-D-alanine. ATP + UDP-N-acetylmuramoyl-L-alanyl-gamma-D-glutamyl-meso-2,6-diaminopimelate + D-Alanyl-D-alanine <=> ADP + Orthophosphate + UDP-N-acetylmuramoyl-L-alanyl-D-glutamyl-6-carboxy-L-lysyl-D-alanyl-D-alanine (R04617, EC 6.3.2.10). Catalysed by UDP-N-acetylmuramoyl-tripeptide--D-alanyl-D-alanine ligase: murF (R3L15_03025).
L-Homoserine <=> L-Aspartate 4-semialdehyde. L-Homoserine + NAD+ <=> L-Aspartate 4-semialdehyde + NADH + H+ (R01773, EC 1.1.1.3). Catalysed by bifunctional aspartokinase / homoserine dehydrogenase 1: thrA.
L-Homoserine <=> L-Aspartate 4-semialdehyde. L-Homoserine + NADP+ <=> L-Aspartate 4-semialdehyde + NADPH + H+ (R01775, EC 1.1.1.3). Catalysed by bifunctional aspartokinase / homoserine dehydrogenase 1: thrA.

## Modules complete in this genome
Lysine biosynthesis, DAP aminotransferase pathway, aspartate => lysine (M00527)
